Organism: Ramlibacter lithotrophicus. Proteins placed by automatic annotation (unreviewed entries).

Sub-pathway: glutaryl-CoA from L-lysine
Step 6 of 6: dihydrolipoyllysine-residue succinyltransferase (EC 2.3.1.61). Genes: odhB (RAMLITH_00815, A0A7X6DBW8)
  N(6)-[(R)-dihydrolipoyl]-L-lysyl-[protein] + succinyl-CoA = N(6)-[(R)-S(8)-succinyldihydrolipoyl]-L-lysyl-[protein] + CoA [RHEA:15213]

Pathway: L-lysine degradation via saccharopine pathway (amino-acid degradation) in Ramlibacter lithotrophicus.
